Hormone signaling, transport, and metabolism

Organism: Citrus sinensis
Source: Plant Reactome R-CSI-2744341

Inferred computationally, by protein orthology, from the curated rice pathway; names of forms and residue numbers follow that pathway's proteins.

Part of: Metabolism and regulation
Sub-pathways:
- Strigolactone biosynthesis (followed by: Strigolactone signaling)
- Strigolactone signaling
- IAA biosynthesis I
- IAA biosynthesis II
- IAA biosynthesis VI (via indole-3-acetamide)
- Brassinosteroid biosynthesis II
- Cytokinins 7-N-glucoside biosynthesis
- Cytokinins 9-N-glucoside biosynthesis
- Cytokinins-O-glucoside biosynthesis
- Jasmonic acid biosynthesis
- Jasmonic acid signaling
- GA12 biosynthesis
- Gibberellin biosynthesis I (non C-3, non C-13 hydroxylation)
- Gibberellin biosynthesis II (early C-3 hydroxylation)
- Gibberellin biosynthesis III (early C-13 hydroxylation)
- ABA biosynthesis and mediated signaling
- Abscisic acid homeostasis
- Ethylene biosynthesis and signaling
- Brassinosteroid signaling
- Gibberellin signaling
- Salicylic acid signaling
- Auxin signalling
- Auxin transport

Members (sub-pathways included) (557): orange1.1g000629m, orange1.1g000651m, orange1.1g000652m, orange1.1g000669m, orange1.1g000981m, orange1.1g001024m, orange1.1g001157m, orange1.1g001159m, orange1.1g001160m, orange1.1g001168m, orange1.1g001176m, orange1.1g001178m, orange1.1g001184m, orange1.1g001190m, orange1.1g001224m, orange1.1g001248m, orange1.1g001258m, orange1.1g001295m, orange1.1g001311m, orange1.1g001318m, orange1.1g001319m, orange1.1g001343m, orange1.1g001355m, orange1.1g001401m, orange1.1g001415m, orange1.1g001477m, orange1.1g001534m, orange1.1g001535m, orange1.1g001728m, orange1.1g001787m, orange1.1g001790m, orange1.1g001821m, orange1.1g001895m, orange1.1g001901m, orange1.1g001931m, orange1.1g001969m, orange1.1g002015m, orange1.1g002047m, orange1.1g002116m, orange1.1g002119m, orange1.1g002264m, orange1.1g002311m, orange1.1g002390m, orange1.1g002396m, orange1.1g002397m, orange1.1g002494m, orange1.1g002516m, orange1.1g002617m, orange1.1g002624m, orange1.1g002629m, orange1.1g002644m, orange1.1g002649m, orange1.1g002650m, orange1.1g002670m, orange1.1g002672m, orange1.1g002706m, orange1.1g002737m, orange1.1g002758m, orange1.1g002932m, orange1.1g003040m, orange1.1g003107m, orange1.1g003286m, orange1.1g003298m, orange1.1g003369m, orange1.1g003505m, orange1.1g003506m, orange1.1g003699m, orange1.1g003951m, orange1.1g004106m, orange1.1g004300m, orange1.1g004307m, orange1.1g004436m, orange1.1g004489m, orange1.1g004510m, orange1.1g004532m, orange1.1g004792m, orange1.1g004896m, orange1.1g004898m, orange1.1g005075m, orange1.1g005186m, orange1.1g005296m, orange1.1g005482m, orange1.1g005618m, orange1.1g005651m, orange1.1g005799m, orange1.1g005872m, orange1.1g005954m, orange1.1g005962m, orange1.1g005971m, orange1.1g006052m, orange1.1g006085m, orange1.1g006113m, orange1.1g006199m, orange1.1g006235m, orange1.1g006259m, orange1.1g006365m, orange1.1g006428m, orange1.1g006508m, orange1.1g006513m, orange1.1g006544m, orange1.1g006629m, orange1.1g006674m, orange1.1g006970m, orange1.1g006999m, orange1.1g007017m, orange1.1g007019m, orange1.1g007022m, orange1.1g007028m, orange1.1g007034m, orange1.1g007173m, orange1.1g007174m, orange1.1g007180m, orange1.1g007186m, orange1.1g007187m, orange1.1g007236m, orange1.1g007291m, orange1.1g007379m, orange1.1g007418m, orange1.1g007420m, orange1.1g007463m, orange1.1g007464m, orange1.1g007550m, orange1.1g007586m, orange1.1g007605m, orange1.1g007619m, orange1.1g007674m, orange1.1g007678m, orange1.1g007688m, orange1.1g007758m, orange1.1g007797m, orange1.1g007800m, orange1.1g007815m, orange1.1g007826m, orange1.1g007849m, orange1.1g007905m, orange1.1g007912m, orange1.1g007914m, orange1.1g007916m, orange1.1g007917m, orange1.1g007923m, orange1.1g007974m, orange1.1g007983m, orange1.1g007988m, orange1.1g008002m, orange1.1g008007m, orange1.1g008051m, orange1.1g008062m, orange1.1g008068m, orange1.1g008073m, orange1.1g008153m, orange1.1g008204m, orange1.1g008226m, orange1.1g008325m, orange1.1g008395m, orange1.1g008399m, orange1.1g008591m, orange1.1g008608m, orange1.1g008659m, orange1.1g008680m, orange1.1g008770m, orange1.1g008776m, orange1.1g008868m, orange1.1g008875m, orange1.1g008880m, orange1.1g008890m, orange1.1g008995m, orange1.1g009060m, orange1.1g009070m, orange1.1g009083m, orange1.1g009092m, orange1.1g009094m, orange1.1g009140m, orange1.1g009144m, orange1.1g009152m, orange1.1g009215m, orange1.1g009299m, orange1.1g009521m, orange1.1g009554m, orange1.1g009564m, orange1.1g009653m, orange1.1g009659m, orange1.1g009676m, orange1.1g009681m, orange1.1g009750m, orange1.1g009765m, orange1.1g010093m, orange1.1g010097m, orange1.1g010151m, orange1.1g010206m, orange1.1g010256m, orange1.1g010287m, orange1.1g010293m, orange1.1g010340m, orange1.1g010346m, orange1.1g010389m, orange1.1g010436m, orange1.1g010444m, orange1.1g010461m, orange1.1g010529m, orange1.1g010565m, orange1.1g010591m, orange1.1g010605m, orange1.1g010621m, orange1.1g010638m, orange1.1g010661m, orange1.1g010684m, orange1.1g010697m, orange1.1g010775m, orange1.1g010793m, orange1.1g010806m, orange1.1g010825m, orange1.1g010834m, orange1.1g010858m, orange1.1g010865m, orange1.1g010873m, orange1.1g010940m, orange1.1g010956m, orange1.1g010988m, orange1.1g011109m, orange1.1g011142m, orange1.1g011146m, orange1.1g011334m, orange1.1g011339m, orange1.1g011343m, orange1.1g011407m, orange1.1g011490m, orange1.1g011497m, orange1.1g011499m, orange1.1g011570m, orange1.1g011730m, orange1.1g011761m, orange1.1g011801m, orange1.1g012151m, orange1.1g012217m, orange1.1g012246m, orange1.1g012304m, orange1.1g012340m, orange1.1g012342m, orange1.1g012409m, orange1.1g012439m, orange1.1g012474m, orange1.1g012542m, orange1.1g012543m, orange1.1g012563m, orange1.1g012613m, orange1.1g012678m, orange1.1g012735m, orange1.1g012872m, orange1.1g013076m, orange1.1g013188m, orange1.1g013332m, orange1.1g013395m, orange1.1g013442m, orange1.1g013488m, orange1.1g013529m, orange1.1g013571m, orange1.1g013579m, orange1.1g013836m, orange1.1g013951m, orange1.1g014041m, orange1.1g014091m, orange1.1g014184m, orange1.1g014273m, orange1.1g014449m, orange1.1g014460m, orange1.1g014465m, orange1.1g014470m, orange1.1g014490m, orange1.1g014522m, orange1.1g014853m, orange1.1g014974m, orange1.1g014994m, orange1.1g015052m, orange1.1g015118m, orange1.1g015258m, orange1.1g015262m, orange1.1g015265m, orange1.1g015385m, orange1.1g015386m, orange1.1g015522m, orange1.1g015873m, orange1.1g016062m, orange1.1g016192m, orange1.1g016215m, orange1.1g016498m, orange1.1g016500m, orange1.1g016575m, orange1.1g016577m, orange1.1g016784m, orange1.1g016840m, orange1.1g016843m, orange1.1g016895m, orange1.1g017084m, orange1.1g017170m, orange1.1g017195m, orange1.1g017321m, orange1.1g017322m, orange1.1g017348m, orange1.1g017356m, orange1.1g017409m, orange1.1g017813m, orange1.1g017834m, orange1.1g017860m, orange1.1g017933m, orange1.1g017936m, orange1.1g018172m, orange1.1g018277m, orange1.1g018284m, orange1.1g018360m, orange1.1g018411m, orange1.1g018626m, orange1.1g018641m, orange1.1g018653m, orange1.1g018920m, orange1.1g018981m, orange1.1g019166m, orange1.1g019230m, orange1.1g019235m, orange1.1g019236m, orange1.1g019248m, orange1.1g019381m, orange1.1g019485m, orange1.1g019508m, orange1.1g019608m, orange1.1g019622m, orange1.1g019643m, orange1.1g019753m, orange1.1g019778m, orange1.1g019836m, orange1.1g019900m, orange1.1g019901m, orange1.1g019965m, orange1.1g020030m, orange1.1g020133m, orange1.1g020179m, orange1.1g020282m, orange1.1g020318m, orange1.1g020383m, orange1.1g020439m, orange1.1g020479m, orange1.1g020493m, orange1.1g020567m, orange1.1g020605m, orange1.1g020649m, orange1.1g020658m, orange1.1g020700m, orange1.1g020724m, orange1.1g020774m, orange1.1g020929m, orange1.1g020953m, orange1.1g021002m, orange1.1g021077m, orange1.1g021176m, orange1.1g021336m, orange1.1g021352m, orange1.1g021357m, orange1.1g021461m, orange1.1g021676m, orange1.1g021680m, orange1.1g021809m, orange1.1g021866m, orange1.1g021898m, orange1.1g021910m, orange1.1g022137m, orange1.1g022148m, orange1.1g022321m, orange1.1g022329m, orange1.1g022431m, orange1.1g022499m, orange1.1g022510m, orange1.1g022618m, orange1.1g022620m, orange1.1g022632m, orange1.1g022728m, orange1.1g022747m, orange1.1g022811m, orange1.1g022921m, orange1.1g023013m, orange1.1g023014m, orange1.1g023049m, orange1.1g023058m, orange1.1g023104m, orange1.1g023190m, orange1.1g023226m, orange1.1g023369m, orange1.1g023395m, orange1.1g023508m, orange1.1g023549m, orange1.1g023553m, orange1.1g023554m, orange1.1g023560m, orange1.1g023573m, orange1.1g023613m, orange1.1g023769m, orange1.1g023838m, orange1.1g023966m, orange1.1g023985m, orange1.1g024020m, orange1.1g024286m, orange1.1g024327m, orange1.1g024425m, orange1.1g024594m, orange1.1g024620m, orange1.1g024678m, orange1.1g024681m, orange1.1g024684m, orange1.1g024761m, orange1.1g024905m, orange1.1g024991m, orange1.1g025069m, orange1.1g025135m, orange1.1g025155m, orange1.1g025156m, orange1.1g025406m, orange1.1g025411m, orange1.1g025433m, orange1.1g025525m, orange1.1g025667m, orange1.1g025735m, orange1.1g025932m, orange1.1g025939m, orange1.1g025942m, orange1.1g025967m, orange1.1g025991m, orange1.1g026005m, orange1.1g026305m, orange1.1g026455m, orange1.1g026462m, orange1.1g026811m, orange1.1g026823m, orange1.1g027317m, orange1.1g027558m, orange1.1g027578m, orange1.1g027672m, orange1.1g027732m, orange1.1g027756m, orange1.1g027865m, orange1.1g027957m, orange1.1g028141m, orange1.1g028566m, orange1.1g028898m, orange1.1g028982m, orange1.1g029018m, orange1.1g029144m, orange1.1g029177m, orange1.1g029215m, orange1.1g029221m, orange1.1g030050m, orange1.1g030183m, orange1.1g030695m, orange1.1g030803m, orange1.1g030927m, orange1.1g031298m, orange1.1g032038m, orange1.1g032055m, orange1.1g032060m, orange1.1g032063m, orange1.1g032075m, orange1.1g032200m, orange1.1g033316m, orange1.1g034999m, orange1.1g035327m, orange1.1g035488m, orange1.1g035527m, orange1.1g035533m, orange1.1g035700m, orange1.1g035790m, orange1.1g036039m, orange1.1g036449m, orange1.1g036474m, orange1.1g036598m, orange1.1g036756m, orange1.1g036852m, orange1.1g036871m, orange1.1g037028m, orange1.1g037166m, orange1.1g037221m, orange1.1g037502m, orange1.1g037587m, orange1.1g037640m, orange1.1g037863m, orange1.1g038151m, orange1.1g038709m, orange1.1g038791m, orange1.1g038955m, orange1.1g039096m, orange1.1g039409m, orange1.1g039413m, orange1.1g039701m, orange1.1g040125m, orange1.1g040402m, orange1.1g040486m, orange1.1g040723m, orange1.1g040986m, orange1.1g041039m, orange1.1g041198m, orange1.1g041279m, orange1.1g041301m, orange1.1g041444m, orange1.1g041494m, orange1.1g041549m, orange1.1g041784m, orange1.1g041829m, orange1.1g041964m, orange1.1g042047m, orange1.1g042174m, orange1.1g042804m, orange1.1g042970m, orange1.1g043122m, orange1.1g043128m, orange1.1g043131m, orange1.1g043518m, orange1.1g043890m, orange1.1g043923m, orange1.1g044012m, orange1.1g044164m, orange1.1g044226m, orange1.1g044294m, orange1.1g044516m, orange1.1g044559m, orange1.1g044599m, orange1.1g044684m, orange1.1g044823m, orange1.1g044843m, orange1.1g044938m, orange1.1g044992m, orange1.1g045358m, orange1.1g045501m, orange1.1g045786m, orange1.1g046023m, orange1.1g046141m, orange1.1g046348m, orange1.1g046416m, orange1.1g046506m, orange1.1g046534m, orange1.1g046553m, orange1.1g046582m, orange1.1g046605m, orange1.1g046884m, orange1.1g046900m, orange1.1g046955m, orange1.1g047131m, orange1.1g047291m, orange1.1g047387m, orange1.1g047414m, orange1.1g047540m, orange1.1g047730m, orange1.1g047920m, orange1.1g048070m, orange1.1g048189m, orange1.1g048404m, orange1.1g048438m, orange1.1g048482m, orange1.1g048534m, orange1.1g048583m, orange1.1g048730m, orange1.1g048790m